Adenine and Adenosine Salvage I (PW500712)

Organism: Parasutterella excrementihominis YIT 11859
Category: Metabolic
Propagated by homology from PW002069

Summary
The salvage of adenine begins with adenine being transporter into the cytosol through a adeP hydrogen symporter. Once in the cytosol adenine is degraded by reacting with a ribose-1-phosphate through an adenosine phosphorylase resulting in the release of a phosphate and adenosine. Adenosine is then deaminated by reacting with water, a hydrogen ion and an adenosine deaminase resulting in the release of an ammonium and a inosine . Inosine then reacts with a phosphate through a inosine phosphorylase resulting in the release of a ribose 1-phosphate and a hypoxanthine. Hypoxanthine reacts with a PRPP through a hypoxanthine phosphoribosyltransferase resulting in the release of a pyrophosphate and a IMP molecule.

Reactions among these elements
1. Adenosine + Water + Hydrogen Ion => Ammonium + Inosine; enzyme: adenosine deaminase

Proteins
Adenosine deaminase

Genes in the diagram
HMPREF9439_01650, HMPREF9439_01805, HMPREF9439_02652, HMPREF9439_00977

Compounds and other labels in the diagram
Adenine; Adenosine; Ammonium; Hydrogen Ion; Hypoxanthine; Inosine; Inosinic acid; Phosphate; Phosphoribosyl pyrophosphate; Protein; Pyrophosphate; Ribose 1-phosphate; Water